Carbohydrate-active enzymes of one genome, by CAZy family (JGI protein ids).
Glycoside Hydrolases (GH) in 270 proteins; GlycosylTransferases (GT) in 93 proteins; Polysaccharide Lyases (PL) in 12 proteins; Carbohydrate Esterases (CE) in 25 proteins; Auxiliary Activitys (AA) in 82 proteins; Carbohydrate-Binding Modules (CBM) in 60 proteins

GH1
  3477673
  3376869
  3294728
GH2
  3698224
  3480415
  3510256
  3290522
GH3
  3281016
  3772467
  3463916
  3657258
  2580652
  3277043
  2590052
  2382570
  2100374
  3667747
  2108
  3434584
GH5
  3525056
  3789058
  3433049
  3299590
  3294169
  3473927
  3483440
  3418347
  3286748
  3294125
  3776327
  3281278
  3281106
  3660191
  3422278
  3653832
  3660931
GH7
  3281201
  3286847
GH7+CBM1
  3714384
  2430088
GH9
  3307779
GH10
  2592673
GH11+CBM1
  2137300
GH12
  3301579
  3449539
  664841
  3659020
GH13
  3291118
  3279324
  3451430
  3555226
  3667868
  3684517
  3813834
GH13+CBM20
  3580152
  3310041
GH13+GH133
  719583
GH13+GT5
  616547
  3283328
  3788636
GH15
  3653578
  1823814
GH15+CBM20
  3286459
  3402369
GH16
  3711779
  3337489
  3485871
  3818942
  3382451
  1464222
  3833066
  3715046
  3289691
  3294652
  3476423
  1609650
  3299399
  3278334
  3403481
  3448395
  63095
  3427668
  3294378
  3277525
  3506295
  3653801
  3540253
  3699706
  3661684
  2149592
  3280711
  2598481
  3440295
GH17
  3530962
  3699778
  3657299
  3513391
  3288859
  3291491
GH18
  3656609
  3550616
  3304715
  3706958
  3289333
  3418737
  3295044
  3448437
  3400148
  3289896
  3289394
GH18+CBM5
  3701107
  321051
  179253
GH20
  3700064
  3507200
  3460094
GH23
  3655590
GH25
  3389383
GH26
  3514860
GH27
  3305926
  737341
  3779109
  3830172
  3660851
GH27+CBMnc
  3699900
GH28
  811183
  948695
  3280226
  121550
  3874159
  3299568
  3737508
  202927
  3436356
  3678813
  596703
  3523075
  758097
  3653944
  3429156
  3803764
  3290271
  3284335
  3367629
  69196
GH29
  3800436
GH30
  3656791
  3341228
  3299561
  3588871
GH31
  3420936
  1095945
  905132
  3304265
  3499406
  3367608
GH35
  3299937
  3867135
  3706808
  3514976
GH37
  3460043
  3290869
GH38
  3435259
GH39
  3656454
GH43
  3296724
  11655
  224020
GH43+CBM35
  3440276
  3855844
GH43+CBM91
  3463182
GH45
  3668589
  3296531
  3510529
GH47
  3390433
  3710871
  3689718
  3712005
  3693683
  3377303
  3510645
  3892345
  2179158
GH51
  3694565
  3278677
  3736403
  2151684
GH53
  945683
  3277464
GH55
  3436129
  3429202
  3436136
  3436315
GH63
  3654533
GH71
  3693335
  3451356
  3508796
  3508590
  1328139
  3467247
  3409861
  3379492
GH72+CBM43
  3487861
GH74+CBM1
  3446054
GH75
  3287325
GH76
  3477464
  3698275
GH78
  3454294
  3486386
GH79
  3826273
  414222
  132849
  1367050
  1026502
  3417050
GH85
  3703600
GH88
  594356
  954287
GH92
  3530828
  3657611
  3554712
  3294692
  3838473
  3532016
GH93
  3277836
GH95
  3296927
  3508396
  3296806
  3296895
GH105
  3290209
  3524549
GH106
  3287511
GH115
  3287358
GH125
  3524260
GH128
  3286723
  3653697
  3380105
  3285382
  3277600
GH131+CBM1
  2124353
GH152
  3694604
  3421340
  3654805
  3654006
GH154
  3666743
GH195
  3851264
  3696603
GHnc
  132208
  3855728
  2184916
  220920
  2179165
  3448631
  1050291
  3522415
  3295777
  3523762
GT1
  3654410
  3406034
  764566
  3447969
  3514786
  3292149
  3286001
  3467207
  2566107
  3364789
  3403576
GT2
  3360816
  3472386
  3478344
  3404479
  3283192
  3441024
  3737703
  3410330
  3433974
  3559649
  3277725
GT3
  3422077
GT4
  3661815
  3659328
  3655663
  3279360
  3712010
GT8
  3672478
  915000
  3668190
  3668460
GT15
  3653916
  3654329
  3816283
  3661724
  3511711
  3663257
  3656480
  3399766
  3279588
  907626
GT17
  3655865
  3801167
GT20
  35470
  3278278
  3873244
GT21
  3697368
GT22
  3279559
  3282331
  3449518
GT24
  770337
GT31
  3655361
GT32
  3250595
GT33
  3815444
GT35
  3292047
GT39
  3327357
  3551098
  3715576
GT48
  872611
  3361418
GT49
  3655984
GT50
  846910
GT57
  3285605
  3859038
GT58
  3789712
GT59
  3816133
GT66
  3657732
GT69
  3418466
GT76
  1685448
GT90
  3362160
  3279003
  30636
  3284166
  3283935
  3728895
  3707111
  3285247
  3467623
  3838721
  3285456
  3277414
GTnc
  3289722
  1018578
  3399373
  3693315
  3287784
  3724998
  1094298
  3214308
PL1
  3283569
  161568
PL4
  3311136
  3309841
PL7
  3663314
  3654894
PL14
  3653670
  3284673
  3658662
PL35
  2386580
PL38
  1482777
PL42
  3657811
CE1+CBM1
  3654731
  813022
  3660218
CE4
  3510154
  714877
  3309856
  3488109
  3749368
  3511355
  3478915
CE8
  164481
  3874070
  3304226
CE9
  3449108
CE12
  1347283
  1411341
CE16
  902217
  3525217
  3656429
  3852283
  3481910
CEnc
  3432052
  3299403
  3703834
AA1
  3296826
  3277321
  3706077
  3735665
  3800762
  3712063
  3775956
  3406819
  1133213
  3883733
  3660185
  1058749
  3423141
  3285091
  731473
  2750982
AA2
  1702020
  746213
  1578454
  3512915
  1243948
  3656011
AA3
  3696156
  2178563
  1131166
  756863
  6753
  3288802
  98178
  3837937
  3525591
  3296068
  3656871
  3311168
  3362156
  1043157
  3851336
  929429
  3653577
  3425862
  3785921
  3403875
  3718290
  3300060
  3304273
  3891237
  3656863
  3403965
  3452966
  3712067
  3425534
  1583361
  3368105
  46188
AA5
  3509322
  3684267
  1795328
  3867073
  3280673
  3294866
AA6
  2195168
  737314
AA7
  3894175
  3279075
AA8+AA3
  3779471
AA9
  3562693
  2119455
  92606
  3663276
  3256072
  3505887
  3505875
  3655703
  2189299
AA9+CBM1
  2894628
  3290524
  3296892
AA14
  3511551
  3499922
  3772371
  2595740
CBM1
  2891553
  2424303
CBM1+CE15
  3656293
CBM1+GH10
  3282397
  3400430
CBM1+GH3
  3488697
CBM1+GH5
  3703464
  2675051
  3419198
  3419187
  3827602
CBM1+GH6
  3294127
CBM12
  3410350
CBM13
  1344163
  3425487
  3219453
CBM18+GH16
  3653567
CBM21
  3294401
CBM48
  3231511
CBM48+GH13
  3289497
  3311067
  3719480
CBM50
  148426
  3693797
  1854246
  3402348
CBM50+CBM50
  3225351
  3698732
  3509162
  3408145
CBM67
  3780817
  3407605
CBM67+CBM67
  679756
  3289440
CBMnc
  1130097
  3404226
  1129857

Name of this entry: Lentinula aciculospora JLM2183 v1.0 (LacJLM2183_1).